Fatty acid metabolism in Pardalotus punctatus

Class: Lipid metabolism. Proteins placed by automatic annotation (unreviewed entries).

Member. Genes: Acot11 (PARPUN_R01264, A0A7L3IM90)
  butanoyl-CoA + H2O = butanoate + CoA + H(+) [RHEA:40111]
Other members. Genes: Tmem189 (PARPUN_R05463, A0A7L3I0K7)
